Protein sumoylation in Pedionomus torquatus

Class: Protein modification. Proteins placed by automatic annotation (unreviewed entries).

Other members. Genes: Nsmce2 (PEDTOR_R03282, A0A7K6N322), Pias3 (PEDTOR_R13531, A0A7K6N4Q5), Pias1 (PEDTOR_R03757, A0A7K6N6J0), Pias4 (PEDTOR_R08191, A0A7K6NUY1)
